Organism: Hallella bergensis DSM 17361. Proteins placed by automatic annotation (unreviewed entries).

Member: glycine hydroxymethyltransferase (EC 2.1.2.1). Genes: glyA (HMPREF0645_2063, D1PYM8)
  (6R)-5,10-methylene-5,6,7,8-tetrahydrofolate + glycine + H2O = (6S)-5,6,7,8-tetrahydrofolate + L-serine [RHEA:15481]
Member: methenyltetrahydrofolate cyclohydrolase (EC 3.5.4.9); methylenetetrahydrofolate dehydrogenase (NADP(+)) (EC 1.5.1.5). Genes: folD (HMPREF0645_1805, D1PXX0)
  (6R)-5,10-methenyltetrahydrofolate + H2O = (6R)-10-formyltetrahydrofolate + H(+) [RHEA:23700]
  (6R)-5,10-methylene-5,6,7,8-tetrahydrofolate + NADP(+) = (6R)-5,10-methenyltetrahydrofolate + NADPH [RHEA:22812]

Pathway: tetrahydrofolate interconversion (one-carbon metabolism) in Hallella bergensis DSM 17361.
